N-acetylneuraminate degradation in Urocitellus parryii

Class: Amino-sugar metabolism. Proteins placed by automatic annotation (unreviewed entries).

Sub-pathway: D-fructose 6-phosphate from N-acetylneuraminate
Step 4 of 5: N-acetylglucosamine-6-phosphate deacetylase (EC 3.5.1.25). Genes: AMDHD2 (A0A8D2HX99)
  N-acetyl-D-glucosamine 6-phosphate + H2O = D-glucosamine 6-phosphate + acetate [RHEA:22936]

Not placed at a step:
Member: N-acylglucosamine 2-epimerase (EC 5.1.3.8). Genes: RENBP (A0A8D2HN11)
  an N-acyl-D-glucosamine = an N-acyl-D-mannosamine [RHEA:19033]
